Selenocompound metabolism in Octadecabacter antarcticus 307
Subsystem of Path2Models BMID000000142220, a genome-scale metabolic model of Octadecabacter antarcticus 307. It holds 10 reactions and 10 genes.
The model assigns no subsystems; reactions are grouped by the KEGG pathway of their KEGG reaction, so a group may be only a fragment of its pathway. Arrows are two-way because the pipeline did not curate directions.

reaction | equation | compartment | EC | gene rule | PMID
Hydrogen selenide:NADP+ oxidoreductase | 2 H(+) + 3 H2O + 3 NADP(+) + hydrogen selenide <-> 5 H(+) + selenous acid + 3 NADPH | intracellular | 1.8.1.2, 1.8.1.9 | OAN307_c08640 | -
ATP:selenide, water phosphotransferase | H2O + ATP + hydrogen selenide <-> H(+) + selenophosphate + AMP + phosphate | intracellular | 2.7.9.3 | OAN307_c47830 | -
L-selenocysteine selenide-lyase (L-alanine-forming) | H(+) + L-alanine zwitterion + an oxidized electron acceptor + hydrogen selenide <-> AH2 + L-selenocysteine zwitterion | intracellular | 4.4.1.16 | OAN307_c35690 | -
ATP:selenate adenylyltransferase | 2 H(+) + selenic acid + ATP <-> 2 H(+) + diphosphate(3-) + adenosine 5'-phosphoselenate | intracellular | 2.7.7.4 | OAN307_c08620 | -
Selenomethionine:tRNAMet ligase (AMP-forming) | diphosphate(3-) + AMP + Sem-tRNA(Met) <-> L-selenomethionine + ATP + tRNA(Met) | intracellular | 6.1.1.10 | OAN307_c34220 | -
Selenomethionine methanethiol-lyase (deaminating) | NH4(+) + 2-oxobutanoate + methylselenol <-> L-selenomethionine + H2O | intracellular | 4.4.1.1, 4.4.1.11 | OAN307_c19440 | -
5-methyltetrahydropteroyltri-L-glutamate:L-selenohomocysteine Se-methyltransferase | 5 H(+) + L-selenomethionine + tetrahydropteroyltri-L-glutamate(4-) <-> 5 H(+) + selenohomocysteine + 5-methyltetrahydropteroyltri-L-glutamate(4-) | intracellular | 2.1.1.13, 2.1.1.14 | OAN307_c23840 or OAN307_c33560 or OAN307_c35240 | -
Selenocystathionine L-homocysteine-lyase (deaminating) | 2 H(+) + NH4(+) + pyruvate + selenohomocysteine <-> 2 H(+) + L-selenocystathionine + H2O | intracellular | 4.4.1.8 | OAN307_c02830 | -
Se-methyl-L-selenocysteine methaneselenol-lyase (deaminating; pyruvate-forming) | H2O + Se-methyl-L-selenocysteine zwitterion <-> NH4(+) + pyruvate + methylselenol | intracellular | 4.4.1.16 | OAN307_c35690 | -
methaneselenol:NADP+ oxidoreductase | 2 H2O + 2 NADP(+) + methylselenol <-> 2 H(+) + Methylselenic acid + 2 NADPH | intracellular | 1.8.1.9 | OAN307_c08640 | -

Genes: OAN307_c08640, OAN307_c47830, OAN307_c19440, OAN307_c34220, OAN307_c35690, OAN307_c08620, OAN307_c02830, OAN307_c23840, OAN307_c33560, OAN307_c35240